# Pbr013315.1 targets

Organism: Pyrus bretschneideri
Source: PlantRegMap
Method: promoter scan with the factor's binding motif, no further support

Genes with the motif in their promoter (113):
Pbr012145.1, Pbr019007.1, Pbr027491.1, Pbr023067.1, Pbr015997.1, Pbr013081.1, Pbr003878.1, Pbr016493.1, Pbr034249.1, Pbr005728.1, Pbr019763.1, Pbr031990.1, Pbr013616.1, Pbr016813.1, Pbr008919.1, Pbr020807.1, Pbr028563.1, Pbr035640.1, Pbr040451.1, Pbr042754.1, Pbr028489.1, Pbr039645.1, Pbr029083.1, Pbr017902.1, Pbr035106.1,
Pbr001864.1, Pbr004248.1, Pbr019820.1, Pbr009049.1, Pbr036415.1, Pbr032022.1, Pbr042702.1, Pbr014995.1, Pbr009396.1, Pbr031769.1, Pbr038628.1, Pbr038592.1, Pbr019915.1, Pbr004160.1, Pbr009918.1, Pbr038717.1, Pbr014505.1, Pbr040117.1, Pbr026475.1, Pbr032782.1, Pbr027821.1, Pbr027961.1, Pbr017929.1, Pbr004856.1, Pbr039850.1,
Pbr021986.1, Pbr000451.1, Pbr027674.1, Pbr031068.1, Pbr014371.1, Pbr004337.1, Pbr030688.1, Pbr031936.1, Pbr033470.1, Pbr018795.1, Pbr035793.1, Pbr012656.1, Pbr001872.1, Pbr032868.1, Pbr018780.1, Pbr040356.1, Pbr042323.1, Pbr007313.1, Pbr042211.1, Pbr030869.1, Pbr033474.1, Pbr009963.1, Pbr026112.1, Pbr019278.1, Pbr025732.1,
Pbr007938.1, Pbr003581.1, Pbr010794.1, Pbr038037.1, Pbr030141.1, Pbr029263.1, Pbr013198.1, Pbr016495.1, Pbr008672.1, Pbr004083.1, Pbr024983.1, Pbr008910.2, Pbr011552.1, Pbr037710.1, Pbr034316.1, Pbr021303.2, Pbr041151.1, Pbr028264.1, Pbr017679.3, Pbr032737.1, Pbr023380.1, Pbr029167.1, Pbr039773.1, Pbr042783.1, Pbr033602.1,
Pbr035772.1, Pbr020869.1, Pbr028306.2, Pbr009268.1, Pbr000595.2, Pbr015706.1, Pbr008583.1, Pbr006260.1, Pbr005440.1, Pbr000709.1, Pbr000920.1, Pbr004359.1, Pbr029887.1
